A KEGG organism pathway
Organism: Dermochelys coriacea (leatherback sea turtle) (Eukaryotes > Animals > Reptiles > Testudines)
Derived from the reference map by orthology, which does not show that the pathway is active here.

[Interactions and regulation (reference wiring, genes placed by orthology)]
- RFNG/MFNG/LFNG activates and inhibits NOTCH1 group (NOTCH1, NOTCH2, NOTCH3, NOTCH4).
- NOTCH1 group activates DTX1 group (DTX1, DTX2, DTX3, DTX4, DTX3L).
- NOTCH1 group is linked to RBPJL/RBPJ via Notch intracellular domain.
- RBPJL/RBPJ induces expression of HES4 group (HES4, HES1, HES5, 119844956 [HES5], 119844957 [HES5]), HEYL/HEY1/HEY2 and NRARP.
- RBPJL/RBPJ binds SNW1.
- DLL3/DLL1/DLL4 activates NOTCH1 group.
- JAG1/JAG2/119847271 [JAG1] activates and inhibits NOTCH1 group.
- ADAM17 activates NOTCH1 group.
- NUMBL/NUMB inhibits NOTCH1 group.
- ITCH inhibits NOTCH1 group by ubiquitination.
- The complex of APH1A/APH1B/119856167 [APH1] + PSEN1/PSEN2 + PSENEN + NCSTN activates NOTCH1 group.
- The complex of CREBBP group (CREBBP, KAT2A, KAT2B, 119849916 [EP300]) + MAML2/MAML3/MAML1 activates RBPJL/RBPJ.
- DVL1/DVL2/DVL3 inhibits NOTCH1 group.
- SPEN inhibits RBPJL/RBPJ.
- The complex of HDAC1/HDAC2 + CTBP1/CTBP2/119860329 [CTBP] inhibits RBPJL/RBPJ.
- HES4/HES1 inhibits RBPJL/RBPJ.
- HDAC1/HDAC2 inhibits RBPJL/RBPJ.
- The complex of HDAC1/HDAC2 + CIRSR + NCOR2 inhibits RBPJL/RBPJ.
- NRARP inhibits RBPJL/RBPJ.
- ATXN1L/ATXN1 inhibits RBPJL/RBPJ.

[Genes]
- DVL1 (119845121): segment polarity protein dishevelled [K02353]
- DVL2 (119849353): segment polarity protein dishevelled [K02353]
- DVL3 (119861834): segment polarity protein dishevelled [K02353]
- NOTCH1 (119844184): Notch 1 [K02599]
- CTBP1 (119854635): C-terminal-binding protein 1 isoform X1 [K04496; EC 1.1.1.428]
- CTBP2 (119858553): C-terminal-binding protein 2 isoform X1 [K04496; EC 1.1.1.428]
- 119860329: C-terminal-binding protein 2 isoform X1 [K04496; EC 1.1.1.428]
- 119849916: histone acetyltransferase p300 isoform X1 [K04498; EC 2.3.1.48]
- CREBBP (119863092): CREB-binding protein isoform X1 [K04498; EC 2.3.1.48]
- PSEN1 (119857156): presenilin-1 isoform X1 [K04505; EC 3.4.23.-]
- PSEN2 (119852555): presenilin-2 isoform X2 [K04522; EC 3.4.23.-]
- ITCH (119841894): E3 ubiquitin-protein ligase Itchy homolog [K05632; EC 2.3.2.26]
- RFNG (119842957): beta-1,3-N-acetylglucosaminyltransferase radical fringe [K05948; EC 2.4.1.222]
- MFNG (119847050): beta-1,3-N-acetylglucosaminyltransferase manic fringe [K05948; EC 2.4.1.222]
- LFNG (119862776): beta-1,3-N-acetylglucosaminyltransferase lunatic fringe isoform X1 [K05948; EC 2.4.1.222]
- DLL3 (119847237): delta [K06051]
- DLL1 (119853236): delta [K06051]
- DLL4 (119857952): delta [K06051]
- 119847271: jagged-1 [K06052]
- JAG1 (119853777): jagged-1 [K06052]
- RBPJL (119842146): recombining binding protein suppressor of hairless-like protein [K06053]
- RBPJ (119854654): recombining binding protein suppressor of hairless isoform X3 [K06053]
- HES4 (119845047): transcription factor HES-4 isoform X2 [K06054]
- HES1 (119861402): transcription factor HES-1 isoform X1 [K06054]
- 119844956: transcription factor HES-5-like isoform X1 [K06055]
- 119844957: transcription factor HES-5-like [K06055]
- HES5 (119844958): transcription factor HES-5 [K06055]
- NUMBL (119847300): numb [K06057]
- NUMB (119856652): numb [K06057]
- DTX1 (119843935): E3 ubiquitin-protein ligase DTX1 [K06058; EC 2.3.2.27]
- DTX2 (119844480): probable E3 ubiquitin-protein ligase DTX2 isoform X1 [K06058; EC 2.3.2.27]
- DTX3 (119846153): probable E3 ubiquitin-protein ligase DTX3 isoform X2 [K06058; EC 2.3.2.27]
- DTX4 (119857763): E3 ubiquitin-protein ligase DTX4 isoform X1 [K06058; EC 2.3.2.27]
- DTX3L (119863279): E3 ubiquitin-protein ligase DTX3L [K06058; EC 2.3.2.27]
- ADAM17 (119853372): disintegrin and metalloproteinase domain-containing protein 17 [K06059; EC 3.4.24.86]
- MAML2 (119849944): mastermind [K06061]
- MAML3 (119854360): mastermind [K06061]
- MAML1 (119860445): mastermind [K06061]
- KAT2A (119849101): LOW QUALITY PROTEIN: histone acetyltransferase KAT2A [K06062; EC 2.3.1.48]
- KAT2B (119852292): histone acetyltransferase KAT2B isoform X5 [K06062; EC 2.3.1.48]
- SNW1 (119856713): SNW domain-containing protein 1 [K06063]
- NCOR2 (119843517): nuclear receptor corepressor 2 isoform X9 [K06065]
- CIRSR (119863351): CBF1 interacting corepressor [K06066]
- HDAC1 (119845369): histone deacetylase 1 isoform X1 [K06067; EC 3.5.1.98]
- HDAC2 (119853683): histone deacetylase 2 isoform X1 [K06067; EC 3.5.1.98]
- PSENEN (119847807): presenilin enhancer 2 [K06170]
- NCSTN (119847727): nicastrin [K06171]
- APH1A (119848125): gamma-secretase subunit APH-1 [K06172]
- 119856167: gamma-secretase subunit APH-1 [K06172]
- APH1B (119862815): gamma-secretase subunit APH-1 [K06172]
- HEYL (119845583): hairy/enhancer-of-split related with YRPW motif-like protein [K09091]
- HEY1 (119852071): hairy/enhancer-of-split related with YRPW motif protein 1 [K09091]
- HEY2 (119854078): hairy/enhancer-of-split related with YRPW motif protein 2 [K09091]
- NOTCH2 (119860007): Notch 2 [K20994]
- NOTCH3 (119845793): Notch 3 [K20995]
- NOTCH4 (119842559): Notch 4 [K20996]
- JAG2 (119857624): jagged-2 [K21635]
- ATXN1L (119841222): ataxin-1 [K23616]
- ATXN1 (119851159): ataxin-1 [K23616]
- SPEN (119845240): msx2-interacting protein isoform X1 [K25100]
- NRARP (119844262): Notch-regulated ankyrin repeat-containing protein [K26480]

This pathway is Notch signaling pathway - Dermochelys coriacea (leatherback sea turtle).
KEGG pathway dcc04330
Class: Environmental Information Processing > Signal transduction

The Notch signaling pathway is an evolutionarily conserved, intercellular signaling mechanism essential for proper embryonic development in all metazoan organisms in the Animal kingdom. The Notch proteins (Notch1-Notch4 in vertebrates) are single-pass receptors that are activated by the Delta (or Delta-like) and Jagged/Serrate families of membrane-bound ligands. They are transported to the plasma membrane as cleaved, but otherwise intact polypeptides. Interaction with ligand leads to two additional proteolytic cleavages that liberate the Notch intracellular domain (NICD) from the plasma membrane. The NICD translocates to the nucleus, where it forms a complex with the DNA binding protein CSL, displacing a histone deacetylase (HDAc)-co-repressor (CoR) complex from CSL. Components of an activation complex, such as MAML1 and histone acetyltransferases (HATs), are recruited to the NICD-CSL complex, leading to the transcriptional activation of Notch target genes.
